EMBL GEMs Sphingomonas hengshuiensis WHSC 8: Methionine Metabolism
Organism: Sphingomonas hengshuiensis WHSC 8
13 reactions and 13 genes.
The model file names no subsystems; reactions are grouped by the subsystem or pathway that their identifiers have in BiGG, VMH, KEGG or MetaCyc, so a group may be only a fragment of its pathway.

- Acetyl-CoA + L-Homoserine ⇌ CoA + O Acetyl L homoserine in the cytosol. Homoserine O trans acetylase (EC 2.3.1.31), encoded by WP_044334480.1 or (WP_044334480.1 and WP_044334484.1).
- L-Cysteine + O Acetyl L homoserine → Acetate + L-Cystathionine + H+ in the cytosol. Metb1 (EC 2.5.1.48), no gene assigned.
- L-Cystathionine + H2O → L-Homocysteine + Ammonium + Pyruvate in the cytosol. Cystathionine b-lyase (EC 4.4.1.8), encoded by WP_044333953.1.
- S-Adenosyl-L-homocysteine + H2O ⇌ Adenosine + L-Homocysteine in the cytosol. Adenosylhomocysteinase (EC 3.3.1.1), encoded by WP_044331133.1.
- 5-Methyltetrahydrofolate + L-Homocysteine → H+ + L-Methionine + 5,6,7,8-Tetrahydrofolate in the cytosol. Methionine synthase (EC 2.1.1.13), encoded by WP_044334217.1 or WP_044336909.1.
- ATP + H2O + L-Methionine → S-Adenosyl-L-methionine + Phosphate + Diphosphate in the cytosol. Methionine adenosyltransferase (EC 2.5.1.6), encoded by WP_044335476.1.
- S-Adenosyl-L-methionine + Cytosine ⇌ S-Adenosyl-L-homocysteine + H+ + 5-Methylcytosine in the cytosol. Cytosine 5 methyltransferase (EC 2.1.1.37), no gene assigned.
- H2O + L-Methionine → 2-Oxobutanoate + Ammonium + Methanethiol in the cytosol. Methionine g lyase (EC 4.4.1.11), encoded by WP_044335280.1.
- Hydrogen peroxide + L-Methionine → H2O + L-Methionine Sulfoxide in the cytosol. Methionine oxidation (spontaneous), spontaneous (no gene).
- L-Methionine Sulfoxide + Reduced thioredoxin → H2O + L-Methionine + Oxidized thioredoxin in the cytosol. L-methionine-S-oxide reductase (EC 1.8.4.14), encoded by WP_044334528.1 or WP_044335014.1 or (WP_044331666.1 and WP_044335014.1) or (WP_044331715.1 and WP_044335014.1).
- Hydrogen peroxide + L-Methionine → H2O + L-methionine-R-sulfoxide in the cytosol. Methionine oxidation 2 (spontaneous), spontaneous (no gene).
- L-methionine-R-sulfoxide + Reduced thioredoxin → H2O + L-Methionine + Oxidized thioredoxin in the cytosol. L-methionine-R-sulfoxide reductase (EC 1.8.4.14), encoded by WP_044334563.1 or WP_044335014.1 or (WP_044331666.1 and WP_044334563.1) or (WP_044331715.1 and WP_044334563.1).
- 5-Methyltetrahydrofolate + L-Homocysteine → L-Methionine + 5,6,7,8-Tetrahydrofolate in the cytosol. METS (EC 2.1.1.13), encoded by WP_044334217.1 or WP_044336909.1.